EMBL GEMs Thioalkalivibrio thiocyanodenitrificans ARhD 1: Folate Metabolism
Organism: Thioalkalivibrio thiocyanodenitrificans ARhD 1
10 reactions and 9 genes.
The model file names no subsystems; reactions are grouped by the subsystem or pathway that their identifiers have in BiGG, VMH, KEGG or MetaCyc, so a group may be only a fragment of its pathway.

1. Dihydrofolate reductase (DHFOR2)
   7,8-Dihydrofolate + NADP+ <-> NADPH + Folate  (cytosol)
   Genes: WP_018233643.1

2. Glycolaldehyde dehydrogenase (GCALDD), EC 1.2.1.21
   Glycolaldehyde + H2O + NAD+ -> Glycolate + 2 H+ + NADH  (cytosol)
   Genes: WP_018231816.1

3. 2-amino-4-hydroxy-6-hydroxymethyldihydropteridine diphosphokinase (HPPK)
   ATP + 2 Amino 4 hydroxy 6 hydroxymethyl 7 8 dihydropteridine -> AMP + H+ + 2 Amino 4 hydroxy 6 hydroxymethyl 7 8 dihydropteridine diphosphate  (cytosol)
   Genes: WP_033337294.1

4. Dihydropteroate synthase (FOLD3), EC 2.5.1.15
   4-Aminobenzoate + 2 Amino 4 hydroxy 6 hydroxymethyl 7 8 dihydropteridine diphosphate -> Dihydropteroate + Diphosphate  (cytosol)
   Genes: WP_083908647.1

5. Methylenetetrahydrofolate dehydrogenase (NADP) (MTHFD), EC 1.5.1.5
   5,10-Methylenetetrahydrofolate + NADP+ <-> 5,10-Methenyltetrahydrofolate + NADPH  (cytosol)
   Genes: WP_018234029.1

6. Methenyltetrahydrofolate cyclohydrolase (MTHFC), EC 3.5.4.9
   H2O + 5,10-Methenyltetrahydrofolate <-> 10-Formyltetrahydrofolate + H+  (cytosol)
   Genes: WP_018234029.1

7. Formyltetrahydrofolate deformylase (FTHFD), EC 3.5.1.10
   10-Formyltetrahydrofolate + H2O -> Formate + H+ + 5,6,7,8-Tetrahydrofolate  (cytosol)
   Genes: WP_018233001.1

8. Tetrahydrofolate aminomethyltransferase (THFAT), EC 2.1.2.10
   H2O + 5,10-Methenyltetrahydrofolate -> 5-Formyltetrahydrofolate + H+  (cytosol)
   Genes: WP_018231498.1

9. Aminomethyltransferase (FOMETRi), EC 2.1.2.10
   5-Formyltetrahydrofolate + H+ -> H2O + 5,10-Methenyltetrahydrofolate  (cytosol)
   Genes: WP_018233623.1

10. 5 10 methylenetetrahydrofolatereductase  NADPH (MTHFR3), EC 1.5.1.20
   2 H+ + 5,10-Methylenetetrahydrofolate + NADPH -> 5-Methyltetrahydrofolate + NADP+  (cytosol)
   Genes: WP_026186196.1

Genes: WP_018233643.1, WP_083908647.1, WP_018233623.1, WP_018233001.1, WP_018231816.1, WP_033337294.1, WP_018234029.1, WP_026186196.1, WP_018231498.1